Organism: Helianthus annuus
Source: MapMan bin assignment (PLAZA 5.0)

Genes assigned to this bin (1):
- HanXRQChr01g0015131

MapMan bin: Protein modification > lipidation > glycophosphatidylinositol (GPI) anchor addition > GPI transamidase complex > component PIG-K
Identifier: 18.3.4.2.1
Parent bin: Protein modification > lipidation > glycophosphatidylinositol (GPI) anchor addition > GPI transamidase complex
